Organism: Clavispora lusitaniae ATCC 42720. Proteins placed by automatic annotation (unreviewed entries).

Sub-pathway: glycerone phosphate from glycerol (oxidative route)
Step 2 of 2: glycerone kinase (EC 2.7.1.29); triokinase (EC 2.7.1.28). Genes: CLUG_05050 (C4YAB2)
  dihydroxyacetone + ATP = dihydroxyacetone phosphate + ADP + H(+) [RHEA:15773]
  D-glyceraldehyde + ATP = D-glyceraldehyde 3-phosphate + ADP + H(+) [RHEA:13941]

Pathway: glycerol fermentation (polyol metabolism) in Clavispora lusitaniae ATCC 42720.
